Lysine biosynthesis in Lentilactobacillus kisonensis DSM 19906 = JCM 15041
Subsystem of Lactobacillus kisonensis DSM 19906 = JCM 15041 (Tjmoutinho/Lactobacillus), a genome-scale metabolic model of Lentilactobacillus kisonensis DSM 19906 = JCM 15041. It holds 7 reactions and 4 genes.
The model file names no subsystems; reactions are grouped by the subsystem or pathway that their identifiers have in BiGG, VMH, KEGG or MetaCyc, so a group may be only a fragment of its pathway.

- H2O + N-acetyl-LL-2,6-diaminopimelate ⇌ Acetate + LL-2,6-Diaminopimelate in the cytosol. N6-Acetyl-LL-2,6-diaminoheptanedioate amidohydrolase (EC 3.5.1.47), encoded by 1423766_._3_._peg_._3428.
- LL-2,6-Diaminopimelate ⇌ meso-2,6-Diaminopimelate in the cytosol. LL-2,6-Diaminoheptanedioate 2-epimerase (EC 5.1.1.7), encoded by 1423766_._3_._peg_._3423.
- H+ + meso-2,6-Diaminopimelate ⇌ CO2 + L-Lysine in the cytosol. meso-2,6-diaminoheptanedioate carboxy-lyase (L-lysine-forming) (EC 4.1.1.20), encoded by 1423766_._3_._peg_._3426.
- ATP + meso-2,6-Diaminopimelate + UDP-N-acetylmuramoyl-L-alanyl-D-glutamate → ADP + Phosphate + H+ + UDP-N-acetylmuramoyl-L-alanyl-D-gamma-glutamyl-meso-2-6-diaminopimelate in the cytosol. UDP-N-acetylmuramoyl-L-alanyl-D-glutamate:(L)-meso-2,6-diaminoheptanedioate gamma-ligase (ADP-forming) (EC 6.3.2.13), no gene assigned.
- ATP + Ala-Ala + UDP-N-acetylmuramoyl-L-alanyl-D-gamma-glutamyl-meso-2-6-diaminopimelate → ADP + Phosphate + H+ + UDP-N-acetylmuramoyl-L-alanyl-D-glutamyl-6-carboxy-L-lysyl-D-alanyl- D-alanine in the cytosol. UDP-N-acetylmuramoyl-L-alanyl-D-glutamyl-meso-2,6-diaminoheptanedioate:D-alanyl-D-alanine ligase(ADP-forming) (EC 6.3.2.10, 6.3.2.15), no gene assigned.
- L-2-Amino-6-oxopimelate → H2O + H+ + tetrahydrodipicolinate in the cytosol. rxn03012 (EC 3.5.99.-), no gene assigned.
- H2O + Acetyl-CoA + tetrahydrodipicolinate ⇌ CoA + L-2-Acetamido-6-oxopimelate in the cytosol. Acetyl-CoA:L-2,3,4,5-tetrahydrodipicolinate N2-acetyltransferase (EC 2.3.1.89), encoded by 1423766_._3_._peg_._3427.